Cytoskeleton organisation > nuclear dynamics > nuclear movement
Chenopodium quinoa, MapMan bin assignment (MapMan store resource 546)

Identifier: 20.4.2
Parent bin: Cytoskeleton organisation > nuclear dynamics
Child terms with annotated genes: Cytoskeleton organisation > nuclear dynamics > nuclear movement > SUN-WIP cytoskeleton-nucleoskeleton-linker complex (5); Cytoskeleton organisation > nuclear dynamics > nuclear movement > myosin-SUN-WIP adaptor (WIT) (4)

Cytoskeleton organisation > nuclear dynamics > nuclear movement > SUN-WIP cytoskeleton-nucleoskeleton-linker complex (5):
aur62020809-ra, aur62018863-ra, aur62041279-ra, aur62034111-ra, aur62043120-ra

Cytoskeleton organisation > nuclear dynamics > nuclear movement > myosin-SUN-WIP adaptor (WIT) (4):
aur62003038-ra, aur62007844-ra, aur62009452-ra, aur62023133-ra
